Organism: Solanum tuberosum
Source: MapMan bin assignment (PLAZA 5.0)

Genes assigned to this bin (1):
- LOC102604007 (cytochrome P450 84A1)

MapMan bin: Cell wall organisation > lignin > monolignol biosynthesis > ferulate 5-hydroxylase (F5H)
Identifier: 21.6.1.6
Parent bin: Cell wall organisation > lignin > monolignol biosynthesis
